Organism: Halomarina sp. BCD28, genome GCF_024227715.1 (Euryarchaeota); 14 of 21 orthologous groups of one pathway present.

- RpsB, Ribosomal protein S2 (COG0052): NKG96_RS09765 (WP_254534754.1, 267 aa)
- RpsC, Ribosomal protein S3 (COG0092): NKG96_RS13475 (WP_254535499.1, 356 aa)
- RpsD, Ribosomal protein S4 or related protein (COG0522): NKG96_RS09815 (WP_254534763.1, 175 aa)
- RpsE, Ribosomal protein S5 (COG0098): NKG96_RS13545 (WP_254535512.1, 211 aa)
- RpsG, Ribosomal protein S7 (COG0049): NKG96_RS03670 (WP_254537105.1, 206 aa)
- RpsH, Ribosomal protein S8 (COG0096): NKG96_RS13520 (WP_254535507.1, 130 aa)
- RpsI, Ribosomal protein S9 (COG0103): NKG96_RS09785 (WP_254534758.1, 132 aa)
- RpsJ, Ribosomal protein S10 (COG0051): NKG96_RS03805 (WP_254537130.1, 102 aa), NKG96_RS05500 (WP_254537467.1, 109 aa)
- RpsK, Ribosomal protein S11 (COG0100): NKG96_RS09810 (WP_254534762.1, 129 aa)
- RpsL, Ribosomal protein S12 (COG0048): NKG96_RS03675 (WP_254537106.1, 142 aa)
- RpsM, Ribosomal protein S13 (COG0099): NKG96_RS09820 (WP_254534764.1, 167 aa)
- RpsN, Ribosomal protein S14 (COG0199): NKG96_RS13515 (WP_254535506.1, 58 aa)
- RpsO, Ribosomal protein S15P/S13E (COG0184): NKG96_RS06825 (WP_254537767.1, 154 aa)
- RpsS, Ribosomal protein S19 (COG0185): NKG96_RS13465 (WP_254535497.1, 142 aa)
Not found in this genome: RpsA (COG0539), RpsF (COG0360), RpsP (COG0228), RpsQ (COG0186), RpsR (COG0238), RpsT (COG0268), RpsU (COG0828)

Pathway or system: Ribosome 30S subunit.
